EMBL GEMs Herbidospora mongoliensis NBRC 105882: Redox Metabolism
Organism: Herbidospora mongoliensis NBRC 105882
5 reactions and 5 genes.
The model file names no subsystems; reactions are grouped by the subsystem or pathway that their identifiers have in BiGG, VMH, KEGG or MetaCyc, so a group may be only a fragment of its pathway.

- Mycothiol (reduced) + Bimane => 2 H+ + Bimane conjugated mycothiol (mtb) in the cytosol. BMNMSHS, no gene assigned.
- ATP + L-Cysteine + 1D-myo-inositol 2-deoxy-D-glucopyranoside => AMP + 2 H+ + Diphosphate + Cys-1D-myo-inositol 2-deoxy-D-glucopyranoside in the cytosol. Cys-1D-myo-inositol 2-deoxy-D-glucopyranoside synthase, encoded by WP_066368267.1.
- Formyl-CoA + H2O => CoA + Formate + H+ in the cytosol. Formyl coa hydrolase (EC 3.1.2.10), encoded by WP_083958775.1.
- Hydrogen peroxide + Methanol => Formaldehyde + 2 H2O in the cytosol. Peroxidase (multiple substrates) (EC 1.11.1.7), encoded by WP_066361147.1.
- Formaldehyde + H2O + NAD+ => Formate + 2 H+ + NADH in the cytosol. Aldehyde dehydrogenase  formaldehyde  NAD (EC 1.2.1.46), encoded by WP_066359880.1 or WP_066361376.1.

Genes: WP_066359880.1, WP_066361376.1, WP_066368267.1, WP_083958775.1, WP_066361147.1